D-ribose degradation in Novosphingobium silvae

Class: Carbohydrate metabolism. Proteins placed by automatic annotation (unreviewed entries).

Sub-pathway: D-ribose 5-phosphate from beta-D-ribopyranose
Step 2 of 2: ribokinase (EC 2.7.1.15). Genes: rbsK (GR702_11935, A0A7X4GH04)
  D-ribose + ATP = D-ribose 5-phosphate + ADP + H(+) [RHEA:13697]
